One subsystem of EMBL GEMs Kushneria aurantia DSM 21353, a genome-scale metabolic model of Kushneria aurantia DSM 21353: 3 reactions and 2 genes.
The model file names no subsystems; reactions are grouped by the subsystem or pathway that their identifiers have in BiGG, VMH, KEGG or MetaCyc, so a group may be only a fragment of its pathway.

- L-Arginine + H2O => Urea + L Ornithine in the cytosol. Arginase (EC 3.5.3.1), encoded by WP_033195307.1.
- N2-Acetyl-L-ornithine + L-Glutamate <=> N-Acetyl-L-glutamate + L Ornithine in the cytosol. Ornithine transacetylase (EC 2.3.1.35), no gene assigned.
- L-Glutamate + 3-(Imidazol-4-yl)-2-oxopropyl phosphate => 2-Oxoglutarate + H+ + L-Histidinol phosphate in the cytosol. Histidinol phosphate transaminase (EC 2.6.1.9), encoded by WP_019950451.1.

Genes: WP_033195307.1, WP_019950451.1

Subsystem: Amino acids and related molecules